Urea degradation in Emergomyces africanus

Class: Nitrogen metabolism. Proteins placed by automatic annotation (unreviewed entries).

Sub-pathway: CO(2) and NH(3) from urea (urease route)
Step 1 of 1: urease (EC 3.5.1.5). Genes: ACJ72_07229 (A0A1B7NNR8)
  urea + 2 H2O + H(+) = hydrogencarbonate + 2 NH4(+) [RHEA:20557]
